Tetrahydrofolate interconversion in Streptomyces buecherae

Class: One-carbon metabolism. Proteins placed by automatic annotation (unreviewed entries).

Member: glycine hydroxymethyltransferase (EC 2.1.2.1). Genes: glyA (HUT08_26160, A0A7H8ND91), glyA (HUT08_26785, A0A7H8NJQ9)
  (6R)-5,10-methylene-5,6,7,8-tetrahydrofolate + glycine + H2O = (6S)-5,6,7,8-tetrahydrofolate + L-serine [RHEA:15481]
Member: methylenetetrahydrofolate reductase (NADH) (EC 1.5.1.54); methylenetetrahydrofolate reductase [NAD(P)H] (EC 1.5.1.20). Genes: metF (HUT08_07575, A0A7H8N4Z8)
  (6S)-5-methyl-5,6,7,8-tetrahydrofolate + NAD(+) = (6R)-5,10-methylene-5,6,7,8-tetrahydrofolate + NADH + H(+) [RHEA:19821]
Member: methylenetetrahydrofolate dehydrogenase (NADP(+)) (EC 1.5.1.5); methenyltetrahydrofolate cyclohydrolase (EC 3.5.4.9). Genes: folD (HUT08_13475, A0A7H8N7I0)
  (6R)-5,10-methylene-5,6,7,8-tetrahydrofolate + NADP(+) = (6R)-5,10-methenyltetrahydrofolate + NADPH [RHEA:22812]
  (6R)-5,10-methenyltetrahydrofolate + H2O = (6R)-10-formyltetrahydrofolate + H(+) [RHEA:23700]
